Organism: Mus musculus (translated from human by orthology)
Evidence: text mining, prediction, high-throughput screens or automatic expansion of pathway diagrams; not curated as such by hand

Text-mined or predicted regulation:
1. Cdk1 (Cyclin-dependent kinase 1) acts on [this gene product] [NetworKIN; PMID 17570479]
2. Gsk3b (Glycogen synthase kinase-3 beta) acts on [this gene product] [NetworKIN; PMID 17570479]
3. Mapk9 (Mitogen-activated protein kinase 9) acts on [this gene product] [NetworKIN; PMID 17570479]
4. Jun (Transcription factor Jun) induces transcription of [this gene product] [ExTRI; PMID 18196534]
5. Tbx15 (T-box transcription factor TBX15) induces transcription of [this gene product] [ExTRI; PMID 15376191]
6. Tp53 (Cellular tumor antigen p53) induces transcription of [this gene product] [ExTRI; PMID 10744735]
7. Transcription factors without a cited paper, each regulates transcription of [this gene product]: Ctcf, Egr1, Esr1, Ets1, Fos, Foxa1, Foxp1, Gata2, Gata3, Mitf, Prdm14, Stat1, Tfap2c [PAZAR, DoRothEA confidence D]; E2f4 [ARACNe-GTEx, PAZAR, DoRothEA confidence D]; Elf1, Nrf1, Tcf12 [ENCODE-proximal]; Sox9, Zbtb33 [ReMap, DoRothEA confidence D]
8. Phosphorylation at Ser191 by Fas [REACH, Sparser; PMID 23606538, 25563855]; [this gene product] [REACH; PMID 29793495]; Cdk1 [KEA; PMID 17570479]; Gsk3b [KEA; PMID 17570479]; Mapk9 [KEA; PMID 17570479]

Target: Fadd
Identifier: Q61160
Protein name: FAS-associated death domain protein